Sulfur relay system - Paulownia witches'-broom phytoplasma
KEGG pathway pwp04122
Organism: Paulownia witches'-broom phytoplasma (Prokaryotes > Bacteria > Mycoplasmatota > Phytoplasma)
Projected from a reference pathway through KEGG orthologs, so not all of it need apply to this organism.
Class: Genetic Information Processing > Folding, sorting and degradation

Ubiquitin and ubiquitin-like proteins (Ubls) are signalling messengers that control many cellular functions, such as cell proliferation, apoptosis, and DNA repair. It is suggested that Ub-protein modification evolved from prokaryotic sulfurtransfer systems. Molybdenum cofactor (Moco) and thiamin are sulfur-containing cofactors whose biosynthesis includes a key sulfur transfer step that uses unique sulfur carrier proteins, MoaD and ThiS. Ubiquitin, MoaD, and ThiS are all structurally related proteins whose C-termini are activated through adenylation by homologous E1-like enzymes. s2T biosynthesis may share similar chemistry with Moco and thiamin synthesis. In Saccharomyces cerevisiae, Urm1 and Uba4 function as part of a ubl protein conjugation system, though they have sequence homology to bacterial sulfur-transfer enzymes and the ability to function in sulfur transfer.

## Genes
mnmA (HGD80_04135): tRNA 2-thiouridine(34) synthase MnmA [K00566; EC 2.8.1.13]
thiI (HGD80_04230): tRNA 4-thiouridine(8) synthase ThiI [K03151; EC 2.8.1.4]
